L-proline biosynthesis in Hondaea fermentalgiana

Class: Amino-acid biosynthesis. Proteins placed by automatic annotation (unreviewed entries).

Sub-pathway: L-glutamate 5-semialdehyde from L-glutamate
Step 2 of 2: glutamate-5-semialdehyde dehydrogenase (EC 1.2.1.41). Genes: FCC1311_105062 (A0A2R5GZT0)
  L-glutamate 5-semialdehyde + phosphate + NADP(+) = L-glutamyl 5-phosphate + NADPH + H(+) [RHEA:19541]

Sub-pathway: L-glutamate 5-semialdehyde from L-ornithine
Step 1 of 1: ornithine aminotransferase (EC 2.6.1.13). Genes: FCC1311_100042 (A0A2R5GZ83)
  a 2-oxocarboxylate + L-ornithine = L-glutamate 5-semialdehyde + an L-alpha-amino acid [RHEA:13877]
  L-ornithine + 2-oxoglutarate = L-glutamate 5-semialdehyde + L-glutamate [RHEA:25160]

Sub-pathway: L-proline from L-glutamate 5-semialdehyde
Step 1 of 1: pyrroline-5-carboxylate reductase (EC 1.5.1.2). Genes: FCC1311_065542 (A0A2R5GIB7)
  L-proline + NAD(+) = (S)-1-pyrroline-5-carboxylate + NADH + 2 H(+) [RHEA:14105]
  L-proline + NADP(+) = (S)-1-pyrroline-5-carboxylate + NADPH + 2 H(+) [RHEA:14109]
Step 1 of 1: pyrroline-5-carboxylate reductase (EC 1.5.1.2). Genes: FCC1311_024632 (A0A2R5G5C1)
  L-proline + NADP(+) = (S)-1-pyrroline-5-carboxylate + NADPH + 2 H(+) [RHEA:14109]
